Zpz_sc01134.1.g00070.1.am.mk targets
Zoysia pacifica, PlantRegMap

Method: promoter motif matches that lie in conserved elements or pass the FunTFBS conservation filter

Targets with a functional binding site (FunTFBS) (48):
Zpz_sc00008.1.g01460.1.sm.mk, Zpz_sc00011.1.g00920.1.am.mk, Zpz_sc00030.1.g00120.1.sm.mk, Zpz_sc00036.1.g00200.1.am.mk, Zpz_sc00046.1.g00380.1.sm.mkhc, Zpz_sc00069.1.g00720.1.sm.mkhc, Zpz_sc00141.1.g00360.1.sm.mk, Zpz_sc00141.1.g00380.1.am.mk, Zpz_sc00225.1.g00110.1.am.mkhc, Zpz_sc00267.1.g00070.1.am.mk, Zpz_sc00314.1.g00160.1.sm.mk, Zpz_sc00371.1.g00130.1.sm.mkhc, Zpz_sc00403.1.g00270.1.am.mk, Zpz_sc00443.1.g00020.1.am.mk, Zpz_sc00443.1.g00030.1.am.mk, Zpz_sc00543.1.g00310.1.am.mkhc, Zpz_sc00669.1.g00090.1.sm.mk, Zpz_sc00794.1.g00230.1.am.mk, Zpz_sc00798.1.g00270.1.am.mk, Zpz_sc00818.1.g00150.1.sm.mkhc, Zpz_sc01054.1.g00100.1.am.mk, Zpz_sc01097.1.g00020.1.am.mk, Zpz_sc01194.1.g00090.1.am.mk, Zpz_sc01455.1.g00060.1.am.mk, Zpz_sc01456.1.g00130.1.am.mk,
Zpz_sc01463.1.g00130.1.sm.mkhc, Zpz_sc01479.1.g00200.1.am.mk, Zpz_sc01487.1.g00060.1.am.mk, Zpz_sc01490.1.g00040.1.am.mk, Zpz_sc01551.1.g00100.1.am.mk, Zpz_sc01692.1.g00090.1.es.mkhc, Zpz_sc01803.1.g00160.1.sm.mkhc, Zpz_sc01949.1.g00020.1.am.mk, Zpz_sc01968.1.g00100.1.am.mk, Zpz_sc02231.1.g00130.1.sm.mk, Zpz_sc02258.1.g00060.1.sm.mk, Zpz_sc02258.1.g00070.1.am.mk, Zpz_sc02471.1.g00060.1.sm.mk, Zpz_sc02606.1.g00070.1.sm.mkhc, Zpz_sc02878.1.g00020.1.am.mk, Zpz_sc03086.1.g00050.1.am.mk, Zpz_sc03203.1.g00080.1.am.mk, Zpz_sc03259.1.g00050.1.sm.mk, Zpz_sc03494.1.g00010.1.am.mk, Zpz_sc04224.1.g00040.1.sm.mkhc, Zpz_sc04224.1.g00050.1.sm.mk, Zpz_sc04450.1.g00030.1.sm.mk, Zpz_sc05065.1.g00040.1.sm.mkhc

Targets with a motif in a conserved element (209):
Zpz_sc02421.1.g00140.1.sm.mkhc, Zpz_sc01553.1.g00070.1.sm.mk, Zpz_sc01559.1.g00230.1.am.mk, Zpz_sc00029.1.g00090.1.am.mk, Zpz_sc02691.1.g00030.1.sm.mk, Zpz_sc01581.1.g00220.1.am.mkhc, Zpz_sc02242.1.g00090.1.sm.mk, Zpz_sc02056.1.g00100.1.am.mk, Zpz_sc01809.1.g00140.1.am.mk, Zpz_sc00513.1.g00040.1.sm.mk, Zpz_sc03675.1.g00050.1.sm.mkhc, Zpz_sc01478.1.g00060.1.es.mkhc, Zpz_sc00372.1.g00080.1.sm.mkhc, Zpz_sc00055.1.g00160.1.am.mk, Zpz_sc02895.1.g00050.1.sm.mk, Zpz_sc00411.1.g00230.1.sm.mkhc, Zpz_sc00560.1.g00060.1.am.mk, Zpz_sc00301.1.g00420.1.am.mk, Zpz_sc04632.1.g00020.1.sm.mk, Zpz_sc01718.1.g00050.1.sm.mk, Zpz_sc00146.1.g00520.1.am.mk, Zpz_sc03833.1.g00030.1.am.mk, Zpz_sc00470.1.g00070.1.am.mk, Zpz_sc01999.1.g00060.1.am.mk, Zpz_sc00281.1.g00470.1.am.mk,
Zpz_sc02102.1.g00130.1.sm.mk, Zpz_sc00444.1.g00080.1.am.mk, Zpz_sc00466.1.g00140.1.sm.mkhc, Zpz_sc00022.1.g00850.1.am.mk, Zpz_sc01825.1.g00060.1.sm.mk, Zpz_sc00058.1.g00130.1.am.mk, Zpz_sc00022.1.g00100.1.am.mk, Zpz_sc00712.1.g00250.1.am.mk, Zpz_sc00787.1.g00060.1.es.mkhc, Zpz_sc04621.1.g00020.1.sm.mkhc, Zpz_sc00866.1.g00090.1.am.mkhc, Zpz_sc03339.1.g00060.1.am.mkhc, Zpz_sc00509.1.g00180.1.sm.mkhc, Zpz_sc05183.1.g00010.1.am.mk, Zpz_sc02522.1.g00010.1.am.mk, Zpz_sc01355.1.g00070.1.am.mk, Zpz_sc00346.1.g00260.1.sm.mk, Zpz_sc00019.1.g00310.1.am.mk, Zpz_sc00055.1.g00840.1.sm.mk, Zpz_sc03486.1.g00020.1.sm.mk, Zpz_sc01951.1.g00070.1.es.mkhc, Zpz_sc01101.1.g00030.1.sm.mk, Zpz_sc01096.1.g00050.1.sm.mkhc, Zpz_sc03469.1.g00010.1.sm.mkhc, Zpz_sc01857.1.g00050.1.es.mkhc,
Zpz_sc00511.1.g00040.1.am.mk, Zpz_sc00277.1.g00180.1.am.mk, Zpz_sc02166.1.g00050.1.am.mk, Zpz_sc00072.1.g00140.1.sm.mk, Zpz_sc01283.1.g00040.1.sm.mk, Zpz_sc00998.1.g00010.1.am.mk, Zpz_sc05176.1.g00050.1.am.mk, Zpz_sc00483.1.g00300.1.am.mk, Zpz_sc04236.1.g00070.1.am.mk, Zpz_sc00841.1.g00170.1.sm.mkhc, Zpz_sc01456.1.g00030.1.am.mk, Zpz_sc01210.1.g00090.1.sm.mk, Zpz_sc03542.1.g00040.1.am.mkhc, Zpz_sc00132.1.g00490.1.am.mk, Zpz_sc03507.1.g00060.1.am.mk, Zpz_sc00124.1.g00500.1.sm.mk, Zpz_sc03077.1.g00020.1.am.mk, Zpz_sc00169.1.g00200.1.am.mk, Zpz_sc00787.1.g00070.1.am.mkhc, Zpz_sc00002.1.g01270.1.am.mkhc, Zpz_sc01591.1.g00020.1.es.mkhc, Zpz_sc00906.1.g00050.1.sm.mkhc, Zpz_sc00483.1.g00310.1.sm.mk, Zpz_sc00023.1.g00050.1.sm.mkhc, Zpz_sc00292.1.g00350.1.sm.mk,
Zpz_sc02794.1.g00020.1.sm.mkhc, Zpz_sc00263.1.g00100.1.am.mk, Zpz_sc05040.1.g00040.1.sm.mkhc, Zpz_sc00050.1.g00510.1.am.mk, Zpz_sc04421.1.g00030.1.sm.mk, Zpz_sc02615.1.g00050.1.am.mk, Zpz_sc00841.1.g00080.1.sm.mk, Zpz_sc01237.1.g00040.1.sm.mk, Zpz_sc00584.1.g00240.1.am.mk, Zpz_sc03505.1.g00080.1.am.mk, Zpz_sc00013.1.g00680.1.sm.mkhc, Zpz_sc01172.1.g00010.1.sm.mk, Zpz_sc00486.1.g00140.1.am.mk, Zpz_sc02385.1.g00010.1.am.mk, Zpz_sc01243.1.g00120.1.sm.mk, Zpz_sc01105.1.g00180.1.sm.mkhc, Zpz_sc01609.1.g00120.1.am.mkhc, Zpz_sc03306.1.g00030.1.sm.mk, Zpz_sc00843.1.g00140.1.sm.mkhc, Zpz_sc03673.1.g00030.1.am.mk, Zpz_sc00003.1.g01110.1.am.mkhc, Zpz_sc03927.1.g00080.1.sm.mkhc, Zpz_sc00069.1.g00500.1.am.mk, Zpz_sc00422.1.g00270.1.es.mkhc, Zpz_sc02183.1.g00020.1.sm.mk,
Zpz_sc00358.1.g00120.1.am.mk, Zpz_sc02198.1.g00110.1.sm.mk, Zpz_sc01668.1.g00080.1.am.mkhc, Zpz_sc00003.1.g02110.1.sm.mk, Zpz_sc00021.1.g00260.1.am.mkhc, Zpz_sc05001.1.g00030.1.am.mk, Zpz_sc01658.1.g00050.1.am.mk, Zpz_sc02883.1.g00020.1.sm.mkhc, Zpz_sc03572.1.g00030.1.sm.mk, Zpz_sc00074.1.g00020.1.sm.mk, Zpz_sc02156.1.g00020.1.am.mkhc, Zpz_sc00650.1.g00210.1.sm.mkhc, Zpz_sc03264.1.g00050.1.sm.mkhc, Zpz_sc01350.1.g00050.1.sm.mk, Zpz_sc01243.1.g00140.1.am.mk, Zpz_sc01387.1.g00120.1.am.mkhc, Zpz_sc01740.1.g00010.1.am.mk, Zpz_sc02694.1.g00040.1.am.mk, Zpz_sc03629.1.g00040.1.sm.mk, Zpz_sc03052.1.g00020.1.sm.mkhc, Zpz_sc02258.1.g00130.1.es.mkhc, Zpz_sc02979.1.g00050.1.sm.mkhc, Zpz_sc02552.1.g00040.1.am.mk, Zpz_sc00459.1.g00030.1.sm.mkhc, Zpz_sc03417.1.g00020.1.am.mk,
Zpz_sc01894.1.g00160.1.sm.mk, Zpz_sc00281.1.g00480.1.sm.mkhc, Zpz_sc00206.1.g00040.1.am.mk, Zpz_sc00449.1.g00070.1.sm.mkhc, Zpz_sc03217.1.g00030.1.am.mk, Zpz_sc00301.1.g00430.1.am.mkhc, Zpz_sc01003.1.g00020.1.am.mk, Zpz_sc00907.1.g00070.1.am.mk, Zpz_sc01745.1.g00160.1.sm.mkhc, Zpz_sc02319.1.g00090.1.sm.mk, Zpz_sc01559.1.g00240.1.am.mk, Zpz_sc00029.1.g00800.1.am.mk, Zpz_sc04476.1.g00010.1.am.mk, Zpz_sc02576.1.g00110.1.sm.mkhc, Zpz_sc01553.1.g00090.1.am.mk, Zpz_sc03073.1.g00020.1.am.mk, Zpz_sc00798.1.g00280.1.sm.mk, Zpz_sc04456.1.g00010.1.am.mk, Zpz_sc01576.1.g00090.1.am.mk, Zpz_sc00576.1.g00170.1.sm.mk, Zpz_sc02982.1.g00020.1.sm.mkhc, Zpz_sc02012.1.g00120.1.am.mk, Zpz_sc00509.1.g00070.1.am.mk, Zpz_sc00045.1.g00160.1.am.mk, Zpz_sc02514.1.g00070.1.am.mk,
Zpz_sc01977.1.g00060.1.sm.mkhc, Zpz_sc00047.1.g00050.1.sm.mk, Zpz_sc00706.1.g00070.1.sm.mk, Zpz_sc03307.1.g00060.1.sm.mkhc, Zpz_sc01260.1.g00100.1.am.mkhc, Zpz_sc00033.1.g00040.1.am.mk, Zpz_sc03639.1.g00010.1.sm.mk, Zpz_sc00119.1.g00340.1.am.mk, Zpz_sc02313.1.g00010.1.sm.mk, Zpz_sc01172.1.g00020.1.am.mk, Zpz_sc00588.1.g00100.1.es.mkhc, Zpz_sc02692.1.g00040.1.am.mk, Zpz_sc03733.1.g00030.1.sm.mk, Zpz_sc00998.1.g00160.1.am.mk, Zpz_sc02987.1.g00090.1.sm.mk, Zpz_sc00030.1.g00930.1.am.mk, Zpz_sc02615.1.g00040.1.am.mk, Zpz_sc02362.1.g00050.1.sm.mkhc, Zpz_sc01711.1.g00070.1.sm.mk, Zpz_sc00201.1.g00010.1.sm.mk, Zpz_sc01658.1.g00090.1.am.mkhc, Zpz_sc00628.1.g00330.1.sm.mk, Zpz_sc03419.1.g00040.1.es.mkhc, Zpz_sc00232.1.g00130.1.am.mk, Zpz_sc00588.1.g00090.1.sm.mk,
Zpz_sc00738.1.g00070.1.am.mkhc, Zpz_sc00108.1.g00070.1.sm.mk, Zpz_sc03069.1.g00050.1.am.mk, Zpz_sc00137.1.g00250.1.sm.mkhc, Zpz_sc01140.1.g00060.1.sm.mk, Zpz_sc00017.1.g00290.1.am.mk, Zpz_sc00829.1.g00040.1.am.mk, Zpz_sc00029.1.g00170.1.am.mkhc, Zpz_sc00022.1.g00090.1.am.mkhc, Zpz_sc00620.1.g00200.1.am.mk, Zpz_sc00015.1.g01060.1.am.mk, Zpz_sc03404.1.g00050.1.sm.mkhc, Zpz_sc01486.1.g00020.1.sm.mkhc, Zpz_sc00838.1.g00110.1.am.mk, Zpz_sc00016.1.g00740.1.sm.mk, Zpz_sc00107.1.g00560.1.sm.mk, Zpz_sc00060.1.g00880.1.sm.mkhc, Zpz_sc00146.1.g00680.1.sm.mk, Zpz_sc00003.1.g02090.1.sm.mkhc, Zpz_sc00288.1.g00280.1.am.mk, Zpz_sc00471.1.g00170.1.am.mk, Zpz_sc01611.1.g00020.1.am.mk, Zpz_sc01828.1.g00080.1.am.mk, Zpz_sc01658.1.g00040.1.am.mk, Zpz_sc00110.1.g00410.1.am.mk,
Zpz_sc00024.1.g00550.1.am.mkhc, Zpz_sc04200.1.g00030.1.sm.mkhc, Zpz_sc01225.1.g00090.1.am.mkhc, Zpz_sc03972.1.g00020.1.am.mkhc, Zpz_sc01749.1.g00060.1.am.mk, Zpz_sc00906.1.g00060.1.am.mk, Zpz_sc00194.1.g00330.1.am.mk, Zpz_sc01003.1.g00010.1.sm.mk, Zpz_sc03935.1.g00080.1.sm.mk
